Pathway: Glutathione metabolism - Pseudolabrys taiwanensis
KEGG pathway ptaw00480
Organism: Pseudolabrys taiwanensis (Prokaryotes > Bacteria > Alphaproteobacteria > Pseudolabrys)
Genes are placed on KEGG's reference pathway by orthology. The organism may not use every step.
Class: Metabolism > Metabolism of other amino acids

## Glutathione biosynthesis, glutamate => glutathione (module M00118, complete in this genome)
Step 1: L-Glutamate => gamma-L-Glutamyl-L-cysteine. ATP + L-Glutamate + L-Cysteine <=> ADP + Orthophosphate + gamma-L-Glutamyl-L-cysteine (R00894, EC 6.3.2.2). Catalysed by glutamate---cysteine ligase: DW352_14690; glutamate---cysteine ligase / carboxylate-amine ligase: DW352_07855.
Step 2: gamma-L-Glutamyl-L-cysteine => Glutathione. ATP + gamma-L-Glutamyl-L-cysteine + Glycine <=> ADP + Orthophosphate + Glutathione (R00497, EC 6.3.2.3). Catalysed by glutathione synthase: DW352_17745.

## Further reactions
* 5-Oxoproline => L-Glutamate. ATP + 5-Oxoproline + 2 H2O <=> ADP + Orthophosphate + L-Glutamate (R00251, EC 3.5.2.9). Catalysed by 5-oxoprolinase (ATP-hydrolysing): DW352_25115.
* NADPH + Glutathione disulfide => NADP+ + Glutathione. 2 Glutathione + NADP+ <=> Glutathione disulfide + NADPH + H+ (R00115, EC 1.8.1.7). Catalysed by glutathione reductase (NADPH): gor (DW352_08950).
* Glutathione => Glutathione disulfide. Hydrogen peroxide + 2 Glutathione <=> Glutathione disulfide + 2 H2O (R00274, EC 1.11.1.9). Catalysed by glutathione peroxidase: DW352_08075, DW352_16130.
* Glutathione => Cys-Gly + L-Glutamate. Glutathione + H2O <=> Cys-Gly + L-Glutamate (R00494, EC 3.4.19.13). Catalysed by gamma-glutamyltranspeptidase / glutathione hydrolase: DW352_11710, ggt (DW352_16980), ggt (DW352_19325).
* Cys-Gly => Glycine + L-Cysteine. Cys-Gly + H2O <=> L-Cysteine + Glycine (R00899, EC 3.4.11.1, 3.4.11.2). Catalysed by leucyl aminopeptidase: DW352_08265, DW352_15905; aminopeptidase N: DW352_09865.
* Glutathione + L-Amino acid => (5-L-Glutamyl)-L-amino acid + Cys-Gly. Glutathione + L-Amino acid <=> Cys-Gly + (5-L-Glutamyl)-L-amino acid (R01262, EC 2.3.2.2). Catalysed by gamma-glutamyltranspeptidase / glutathione hydrolase: DW352_11710, ggt.
* RX + Glutathione => R-S-Glutathione. RX + Glutathione <=> Halide + R-S-Glutathione (R03522, EC 2.5.1.18). Catalysed by glutathione S-transferase: DW352_00935, DW352_01680, DW352_03785, DW352_05940, DW352_06405, DW352_07825, DW352_08650, DW352_09035, DW352_10550, DW352_12565, DW352_17960, DW352_19245, DW352_22365, DW352_23370, DW352_23630, DW352_23940.
* R-S-Glutathione => R-S-Cysteinylglycine + L-Glutamate. R-S-Glutathione + H2O <=> R-S-Cysteinylglycine + L-Glutamate (R03916, EC 2.3.2.2). Catalysed by gamma-glutamyltranspeptidase / glutathione hydrolase: DW352_11710, ggt.
* R-S-Cysteinylglycine => S-Substituted L-cysteine + Glycine. R-S-Cysteinylglycine + H2O <=> S-Substituted L-cysteine + Glycine (R04951, EC 3.4.11.1, 3.4.11.2). Catalysed by leucyl aminopeptidase: DW352_08265, DW352_15905; aminopeptidase N: DW352_09865.
* Glutathione <=> Cys-Gly + 5-Oxoproline (R11861, EC 4.3.2.7). Catalysed by glutathione-specific gamma-glutamylcyclotransferase: DW352_22445.
* Glutathione => Glutathione disulfide. 2 Glutathione + ROOH <=> Glutathione disulfide + H2O + ROH (R12578, EC 1.11.1.27). Catalysed by glutaredoxin/glutathione-dependent peroxiredoxin: DW352_24140.
* NADP+ => NADPH. Isocitrate + NADP+ <=> 2-Oxoglutarate + CO2 + NADPH + H+ (R00267, EC 1.1.1.42). Catalysed by isocitrate dehydrogenase: DW352_01280, DW352_01285.
* L-Ornithine => Putrescine. L-Ornithine <=> Putrescine + CO2 (R00670, EC 4.1.1.17). Catalysed by ornithine decarboxylase: DW352_13240, DW352_22760.
* Putrescine => Spermidine. S-Adenosylmethioninamine + Putrescine <=> 5'-Methylthioadenosine + Spermidine (R01920, EC 2.5.1.16). Catalysed by spermidine synthase: DW352_08090.
* Cadaverine => Aminopropylcadaverine. S-Adenosylmethioninamine + Cadaverine <=> 5'-Methylthioadenosine + Aminopropylcadaverine (R08359, EC 2.5.1.16). Catalysed by spermidine synthase: DW352_08090.

## Modules complete in this genome
* Glutathione biosynthesis, glutamate => glutathione (M00118)
